Drug metabolism - cytochrome P450 - Falco peregrinus (peregrine falcon)
KEGG pathway fpg00982
Organism: Falco peregrinus (peregrine falcon) (Eukaryotes > Animals > Birds > Falconiformes)
Projected from a reference pathway through KEGG orthologs, so not all of it need apply to this organism.
Class: Metabolism > Xenobiotics biodegradation and metabolism

Reactions
Morphine (BAN) => Morphine-3-glucuronide. Morphine + UDP-glucuronate <=> Morphine-3-glucuronide + UDP (R08262, EC 2.4.1.17). Catalysed by glucuronosyltransferase: 101913401, UGT1A1 (101923845), UGT2A1 (101924619).
Morphine (BAN) => Morphine-6-glucuronide. Morphine + UDP-glucuronate <=> Morphine-6-glucuronide + UDP (R08263, EC 2.4.1.17). Catalysed by glucuronosyltransferase: 101913401, UGT1A1, UGT2A1.
Codeine (USP) => Codeine-6-glucuronide. UDP-glucuronate + Codeine <=> UDP + Codeine-6-glucuronide (R08261, EC 2.4.1.17). Catalysed by glucuronosyltransferase: 101913401, UGT1A1, UGT2A1.
Tamoxifen (INN) => Tamoxifen N-oxide. Tamoxifen + Oxygen + NADPH + H+ <=> Tamoxifen N-oxide + NADP+ + H2O (R08266, EC 1.14.13.8). Catalysed by dimethylaniline monooxygenase (N-oxide forming) / hypotaurine monooxygenase: FMO3 (101910428), FMO1 (101910598), FMO4 (101910771), 101912522, 101922204.
Aldophosphamide => 4-Glutathionyl cyclophosphamide. Aldophosphamide + Glutathione <=> 4-Glutathionyl cyclophosphamide + H2O (R08280, EC 2.5.1.18). Catalysed by glutathione S-transferase: 101910816, 101910995, 101911165, GSTO1 (101914992), GSTT4 (101915669), GSTT2B (101915835), MGST2 (101916035), MGST1 (101916522), 101919606, MGST3 (101923657); prostaglandin-H2 D-isomerase / glutathione transferase: HPGDS (101913476), synthase; glutathione S-transferase kappa 1: GSTK1 (101921280).
Aldophosphamide => Alcophosphamide. Aldophosphamide + NADH + H+ <=> Alcophosphamide + NAD+ (R08281, EC 1.1.1.1). Catalysed by S-(hydroxymethyl)glutathione dehydrogenase / alcohol dehydrogenase: ADH5 (101920409); alcohol dehydrogenase 1/7: 101914499.
Aldophosphamide => Carboxyphosphamide. Aldophosphamide + NAD+ + H2O <=> Carboxyphosphamide + NADH + H+ (R08282, EC 1.2.1.5). Catalysed by aldehyde dehydrogenase (NAD(P)+): ALDH3B1 (101919850), 101920028.
Aldophosphamide => Carboxyphosphamide. Aldophosphamide + NADP+ + H2O <=> Carboxyphosphamide + NADPH + H+ (R08283, EC 1.2.1.5). Catalysed by aldehyde dehydrogenase (NAD(P)+): ALDH3B1, 101920028.
2-Phenyl-1,3-propanediol monocarbamate => 3-Carbamoyl-2-phenylpropionaldehyde. 2-Phenyl-1,3-propanediol monocarbamate + NAD+ <=> 3-Carbamoyl-2-phenylpropionaldehyde + NADH + H+ (R08306, EC 1.1.1.1). Catalysed by S-(hydroxymethyl)glutathione dehydrogenase / alcohol dehydrogenase: ADH5; alcohol dehydrogenase 1/7: 101914499.
3-Carbamoyl-2-phenylpropionaldehyde => 3-Carbamoyl-2-phenylpropionic acid. 3-Carbamoyl-2-phenylpropionaldehyde + NAD+ + H2O <=> 3-Carbamoyl-2-phenylpropionic acid + NADH + H+ (R08307, EC 1.2.1.5). Catalysed by aldehyde dehydrogenase (NAD(P)+): ALDH3B1, 101920028.
4-Hydroxy-5-phenyltetrahydro-1,3-oxazin-2-one => 5-Phenyl-1,3-oxazinane-2,4-dione. 4-Hydroxy-5-phenyltetrahydro-1,3-oxazin-2-one + NAD+ <=> 5-Phenyl-1,3-oxazinane-2,4-dione + NADH + H+ (R08310, EC 1.1.1.1). Catalysed by S-(hydroxymethyl)glutathione dehydrogenase / alcohol dehydrogenase: ADH5; alcohol dehydrogenase 1/7: 101914499.
Didemethylcitalopram => Citalopram aldehyde. Didemethylcitalopram + H2O + Oxygen <=> Citalopram aldehyde + Ammonia + Hydrogen peroxide (R08348, EC 1.4.3.4). Catalysed by monoamine oxidase: MAOB (101910636), MAOA (101922822).
Citalopram aldehyde => Citalopram propionic acid. Citalopram aldehyde + H2O + Oxygen <=> Citalopram propionic acid + Hydrogen peroxide (R08349, EC 1.2.3.1). Catalysed by aldehyde oxidase: AOX1 (101915658).
Demethylcitalopram => Citalopram aldehyde. Demethylcitalopram + Oxygen + H2O <=> Citalopram aldehyde + Methylamine + Hydrogen peroxide (R08347, EC 1.4.3.4). Catalysed by monoamine oxidase: MAOB, MAOA.
Citalopram (USP/INN) => Citalopram aldehyde. Citalopram + Oxygen + H2O <=> Citalopram aldehyde + Dimethylamine + Hydrogen peroxide (R08346, EC 1.4.3.4). Catalysed by monoamine oxidase: MAOB, MAOA.
